A KEGG organism pathway
Organism: Schleiferilactobacillus harbinensis (Prokaryotes > Bacteria > Bacilli > Schleiferilactobacillus)
The steps and any description are KEGG's general ones. This genome's genes are matched to them by orthology.

## Genes
- recJ (D1010_10130): single-stranded-DNA-specific exonuclease RecJ [K07462; EC 3.1.-.-]
- ssb (D1010_00295): single-stranded DNA-binding protein [K03111]
- ssb (D1010_00305): single-stranded DNA-binding protein [K03111]
- ssb (D1010_07215): single-stranded DNA-binding protein [K03111]
- recF (D1010_00020): DNA replication/repair protein RecF [K03629]
- recO (D1010_09240): DNA repair protein RecO [K03584]
- recR (D1010_06045): recombination protein RecR [K06187]
- recA (D1010_01305): recombinase RecA [K03553]
- ruvA (D1010_11135): Holliday junction branch migration protein RuvA [K03550]
- ruvB (D1010_11130): Holliday junction branch migration DNA helicase RuvB [K03551; EC 5.6.2.4]
- D1010_17000: hypothetical protein [K03655; EC 5.6.2.4]
- recG (D1010_10630): ATP-dependent DNA helicase RecG [K03655; EC 5.6.2.4]
- D1010_02295: AAA family ATPase [K03581; EC 3.1.11.5]
- D1010_08060: ATP-dependent RecD-like DNA helicase [K03581; EC 3.1.11.5]
- dnaE (D1010_08295): DNA polymerase III subunit alpha [K02337; EC 2.7.7.7]
- D1010_10290: PolC-type DNA polymerase III [K03763; EC 2.7.7.7]
- dnaN (D1010_00010): DNA polymerase III subunit beta [K02338; EC 2.7.7.7]
- dnaX (D1010_06035): DNA polymerase III subunit gamma/tau [K02343; EC 2.7.7.7]
- holA (D1010_08165): DNA polymerase III subunit delta [K02340; EC 2.7.7.7]
- holB (D1010_06065): DNA polymerase III subunit delta' [K02341; EC 2.7.7.7]
- D1010_05440: exonuclease [K02342; EC 2.7.7.7]
- priA (D1010_10690): primosomal protein N' [K04066; EC 5.6.2.4]

Name of this pathway: Homologous recombination - Schleiferilactobacillus harbinensis
KEGG pathway lhb03440
Class: Genetic Information Processing > Replication and repair

Homologous recombination (HR) is essential for the accurate repair of DNA double-strand breaks (DSBs), potentially lethal lesions. HR takes place in the late S-G2 phase of the cell cycle and involves the generation of a single-stranded region of DNA, followed by strand invasion, formation of a Holliday junction, DNA synthesis using the intact strand as a template, branch migration and resolution. It is investigated that RecA/Rad51 family proteins play a central role. The breast cancer susceptibility protein Brca2 and the RecQ helicase BLM (Bloom syndrome mutated) are tumor suppressors that maintain genome integrity, at least in part, through HR.
